RNA processing > mRNA sequestration > mRNA-binding regulatory factor (UBP1)
Lactuca sativa, MapMan bin assignment (PLAZA 5.0)

Identifier: 16.8.3
Parent bin: RNA processing > mRNA sequestration

Genes assigned to this bin (5):
- Lsat_1_v5_gn_5_137001
- Lsat_1_v5_gn_4_91421
- Lsat_1_v5_gn_8_85840
- Lsat_1_v5_gn_1_37821
- Lsat_1_v5_gn_5_139501
